IMP biosynthesis via de novo pathway in Penicillium arizonense

Class: Purine metabolism. Proteins placed by automatic annotation (unreviewed entries).

Sub-pathway: 5-amino-1-(5-phospho-D-ribosyl)imidazole from N(2)-formyl-N(1)-(5-phospho-D-ribosyl)glycinamide
Step 1 of 2: phosphoribosylformylglycinamidine synthase (EC 6.3.5.3). Genes: PENARI_c002G00193 (A0A1F5LWA7)
  N(2)-formyl-N(1)-(5-phospho-beta-D-ribosyl)glycinamide + L-glutamine + ATP + H2O = 2-formamido-N(1)-(5-O-phospho-beta-D-ribosyl)acetamidine + L-glutamate + ADP + phosphate + H(+) [RHEA:17129]
Step 2 of 2: phosphoribosylformylglycinamidine cyclo-ligase (EC 6.3.3.1); phosphoribosylamine--glycine ligase (EC 6.3.4.13). Genes: PENARI_c014G09447 (A0A1F5LDZ6)
  2-formamido-N(1)-(5-O-phospho-beta-D-ribosyl)acetamidine + ATP = 5-amino-1-(5-phospho-beta-D-ribosyl)imidazole + ADP + phosphate + H(+) [RHEA:23032]
  5-phospho-beta-D-ribosylamine + glycine + ATP = N(1)-(5-phospho-beta-D-ribosyl)glycinamide + ADP + phosphate + H(+) [RHEA:17453]

Sub-pathway: 5-amino-1-(5-phospho-D-ribosyl)imidazole-4-carboxylate from 5-amino-1-(5-phospho-D-ribosyl)imidazole (carboxylase route)
Step 1 of 1: phosphoribosylaminoimidazole carboxylase (EC 4.1.1.21). Genes: PENARI_c028G03543 (A0A1F5L5J3)
  5-amino-1-(5-phospho-D-ribosyl)imidazole-4-carboxylate + H(+) = 5-amino-1-(5-phospho-beta-D-ribosyl)imidazole + CO2 [RHEA:10792]

Sub-pathway: 5-amino-1-(5-phospho-D-ribosyl)imidazole-4-carboxamide from 5-amino-1-(5-phospho-D-ribosyl)imidazole-4-carboxylate
Step 2 of 2: adenylosuccinate lyase (EC 4.3.2.2). Genes: PENARI_c007G08579 (A0A1F5LLK4)
  (2S)-2-[5-amino-1-(5-phospho-beta-D-ribosyl)imidazole-4-carboxamido]succinate = 5-amino-1-(5-phospho-beta-D-ribosyl)imidazole-4-carboxamide + fumarate [RHEA:23920]
  N(6)-(1,2-dicarboxyethyl)-AMP = fumarate + AMP [RHEA:16853]

Sub-pathway: IMP from 5-formamido-1-(5-phospho-D-ribosyl)imidazole-4-carboxamide
Step 1 of 1: IMP cyclohydrolase (EC 3.5.4.10); phosphoribosylaminoimidazolecarboxamide formyltransferase (EC 2.1.2.3). Genes: PENARI_c007G08076 (A0A1F5LL97)
  IMP + H2O = 5-formamido-1-(5-phospho-D-ribosyl)imidazole-4-carboxamide [RHEA:18445]
  (6R)-10-formyltetrahydrofolate + 5-amino-1-(5-phospho-beta-D-ribosyl)imidazole-4-carboxamide = 5-formamido-1-(5-phospho-D-ribosyl)imidazole-4-carboxamide + (6S)-5,6,7,8-tetrahydrofolate [RHEA:22192]

Sub-pathway: N(1)-(5-phospho-D-ribosyl)glycinamide from 5-phospho-alpha-D-ribose 1-diphosphate
Step 1 of 2: amidophosphoribosyltransferase (EC 2.4.2.14). Genes: PENARI_c014G04716 (A0A1F5LE62)
  5-phospho-beta-D-ribosylamine + L-glutamate + diphosphate = 5-phospho-alpha-D-ribose 1-diphosphate + L-glutamine + H2O [RHEA:14905]

Not placed at a step:
Other members. Genes: PENARI_c006G03142 (A0A1F5LLZ4)
